L-leucine biosynthesis in Bradyrhizobium daqingense

Class: Amino-acid biosynthesis. Proteins placed by automatic annotation (unreviewed entries).

Sub-pathway: L-leucine from 3-methyl-2-oxobutanoate
Step 1 of 4: 2-isopropylmalate synthase (EC 2.3.3.13). Genes: leuA (IQ17_03907, A0A562L8U9)
  3-methyl-2-oxobutanoate + acetyl-CoA + H2O = (2S)-2-isopropylmalate + CoA + H(+) [RHEA:21524]
Step 2 of 4: 3-isopropylmalate dehydratase (EC 4.2.1.33). Genes: leuC (IQ17_01842, A0A562LIS8), leuD (IQ17_01847, A0A562LIU2)
  (2R,3S)-3-isopropylmalate = (2S)-2-isopropylmalate [RHEA:32287]
Step 3 of 4: 3-isopropylmalate dehydrogenase (EC 1.1.1.85). Genes: leuB (IQ17_01861, A0A562LIN1)
  (2R,3S)-3-isopropylmalate + NAD(+) = 4-methyl-2-oxopentanoate + CO2 + NADH [RHEA:32271]
Step 4 of 4: branched-chain-amino-acid transaminase (EC 2.6.1.42). Genes: IQ17_06058 (A0A562KS34)
  L-isoleucine + 2-oxoglutarate = (S)-3-methyl-2-oxopentanoate + L-glutamate [RHEA:24801]
  L-valine + 2-oxoglutarate = 3-methyl-2-oxobutanoate + L-glutamate [RHEA:24813]
  L-leucine + 2-oxoglutarate = 4-methyl-2-oxopentanoate + L-glutamate [RHEA:18321]
